Organism: Selaginella moellendorffii
Source: MapMan bin assignment (PLAZA 5.0)

Genes assigned to this bin (1):
- SMO351G0194

MapMan bin: RNA processing > RNA 3'-end processing > snRNA maturation > DSP snRNA processing complex > component DSP3/SIEL
Identifier: 16.3.2.1.3
Parent bin: RNA processing > RNA 3'-end processing > snRNA maturation > DSP snRNA processing complex
